Glycerophospholipid metabolism in Staphylococcus intermedius NCTC 11048 (part 2 of 2)
Subsystem of AGORA2 Staphylococcus intermedius NCTC 11048, a genome-scale metabolic model of Staphylococcus intermedius NCTC 11048, version 2.01. It holds 159 reactions and 23 genes.

82. isopentadecanoyl-1-acylglycerol-3-phosphate O-acyltransferase (ACOAAGPATI15), EC 2.3.1.51
   1-isopentadecanoyl-sn-glycerol 3-phosphate (13-methyl-tetradecanoyl, iso-C15) + fa3coa,Iso-C15:0 CoA Isopentadecanoyl-CoA => Coenzyme A + proton + 1,2-diisopentadecanoyl-sn-glycerol 3-phosphate (13-methyl-tetradecanoyl, iso-C15)  (cytosol)
   Genes: SINT_RS04965

83. isopentadecanoyl-phosphatidate cytidylyltransferase (DASYNI15), EC 2.7.7.41
   CTP + proton + 1,2-diisopentadecanoyl-sn-glycerol 3-phosphate (13-methyl-tetradecanoyl, iso-C15) => CDP-1,2-diisopentadecanoylglycerol (13-methyl-tetradecanoyl, iso-C15) + Diphosphate  (cytosol)
   Genes: SINT_RS03745

84. isopentadecanoyl-CDPdiacylglycerolsn-glycerol-3-phosphate 3-phosphatidyltransferase (PGSAI15), EC 2.7.8.5
   CDP-1,2-diisopentadecanoylglycerol (13-methyl-tetradecanoyl, iso-C15) + Glycerol 3-phosphate => CMP + proton + Phosphatidylglycerophosphate (13-methyltetradecanoyl, iso-C15)  (cytosol)
   Genes: SINT_RS03415

85. isohexadecanoyl-glycerol-3-phosphate O-acyltransferase (G3PATI16), EC 2.3.1.15
   Glycerol 3-phosphate + proton + fa6coa,Iso-C16:0 CoA Isohexadecanoyl-CoA => 1-isohexadecanoyl-sn-glycerol 3-phosphate (14-methyl-pentadecanoyl, iso-C16) + Coenzyme A  (cytosol)
   Genes: SINT_RS09650 and SINT_RS03060

86. isohexadecanoyl-1-acylglycerol-3-phosphate O-acyltransferase (ACOAAGPATI16), EC 2.3.1.51
   1-isohexadecanoyl-sn-glycerol 3-phosphate (14-methyl-pentadecanoyl, iso-C16) + fa6coa,Iso-C16:0 CoA Isohexadecanoyl-CoA => Coenzyme A + proton + 1,2-diisohexadecanoyl-sn-glycerol 3-phosphate (14-methyl-pentadecanoyl, iso-C16)  (cytosol)
   Genes: SINT_RS04965

87. isohexadecanoyl-phosphatidate cytidylyltransferase (DASYNI16), EC 2.7.7.41
   CTP + proton + 1,2-diisohexadecanoyl-sn-glycerol 3-phosphate (14-methyl-pentadecanoyl, iso-C16) => CDP-1,2-diisohexadecanoylglycerol (14-methyl-pentadecanoyl, iso-C16) + Diphosphate  (cytosol)
   Genes: SINT_RS03745

88. isohexadecanoyl-CDPdiacylglycerolsn-glycerol-3-phosphate 3-phosphatidyltransferase (PGSAI16), EC 2.7.8.5
   CDP-1,2-diisohexadecanoylglycerol (14-methyl-pentadecanoyl, iso-C16) + Glycerol 3-phosphate => CMP + proton + Phosphatidylglycerophosphate (14-methylpentadecanoyl, iso-C16)  (cytosol)
   Genes: SINT_RS03415

89. isoheptadecanoyl-glycerol-3-phosphate O-acyltransferase (G3PATI17), EC 2.3.1.15
   Glycerol 3-phosphate + fa11coa, Iso-C17:0 CoA Isoheptadecanoyl-CoA => 1-isoheptadecanoyl-sn-glycerol 3-phosphate (15-methyl-hexadecanoyl, iso-C17) + Coenzyme A  (cytosol)
   Genes: SINT_RS03060 and SINT_RS09650

90. isoheptadecanoyl-1-acylglycerol-3-phosphate O-acyltransferase (ACOAAGPATI17), EC 2.3.1.51
   1-isoheptadecanoyl-sn-glycerol 3-phosphate (15-methyl-hexadecanoyl, iso-C17) + fa11coa, Iso-C17:0 CoA Isoheptadecanoyl-CoA => Coenzyme A + 1,2-diisoheptadecanoyl-sn-glycerol 3-phosphate (15-methyl-hexadecanoyl, iso-C17)  (cytosol)
   Genes: SINT_RS04965

91. isoheptadecanoyl-phosphatidate cytidylyltransferase (DASYNI17), EC 2.7.7.41
   CTP + proton + 1,2-diisoheptadecanoyl-sn-glycerol 3-phosphate (15-methyl-hexadecanoyl, iso-C17) => CDP-1,2-diisoheptadecanoylglycerol (15-methyl-hexadecanoyl, iso-C17) + Diphosphate  (cytosol)
   Genes: SINT_RS03745

92. isoheptadecanoyl-CDPdiacylglycerolsn-glycerol-3-phosphate 3-phosphatidyltransferase (PGSAI17), EC 2.7.8.5
   CDP-1,2-diisoheptadecanoylglycerol (15-methyl-hexadecanoyl, iso-C17) + Glycerol 3-phosphate => CMP + proton + Phosphatidylglycerophosphate (15-methyl-hexadecanoyl, iso-C17)  (cytosol)
   Genes: SINT_RS03415

93. isoheptadecanoyl-Phosphatidylglycerophosphate phosphohydrolase (PGPPI17), EC 3.1.3.27
   Water + Phosphatidylglycerophosphate (15-methyl-hexadecanoyl, iso-C17) => Phosphatidylglycerol (15-methyl-hexadecanoyl, iso-C17) + hydrogenphosphate  (cytosol)

94. isoheptadecanoyl-CDPdiacylglycerol-serine O-phosphatidyltransferase (PSSAI17), EC 2.7.8.8
   CDP-1,2-diisoheptadecanoylglycerol (15-methyl-hexadecanoyl, iso-C17) + L-serine => CMP + proton + Phosphatidylserine (15-methyl-hexadecanoyl, iso-C17)  (cytosol)

95. isoheptadecanoyl-phosphatidylserine decarboxylase (PSDI17), EC 4.1.1.65
   proton + Phosphatidylserine (15-methyl-hexadecanoyl, iso-C17) => Carbon dioxide + Phosphatidylethanolamine (15-methyl-hexadecanoyl, iso-C17)  (cytosol)

96. isoheptadecanoyl-phosphatidic acid phosphatase (PAI17P), EC 3.1.3.4
   Water + 1,2-diisoheptadecanoyl-sn-glycerol 3-phosphate (15-methyl-hexadecanoyl, iso-C17) => 1,2-Diisoheptadecanoyl-sn-glycerol + hydrogenphosphate  (cytosol)

97. isoheptadecanoyl-Diacylglycerol kinase (IHDGK), EC 2.7.1.107
   1,2-Diisoheptadecanoyl-sn-glycerol + ATP => ADP + proton + 1,2-diisoheptadecanoyl-sn-glycerol 3-phosphate (15-methyl-hexadecanoyl, iso-C17)  (cytosol)
   Genes: SINT_RS08220

98. glycerol-3-phosphate cytidylyltransferase (G3PCT), EC 2.7.7.39
   CTP + Glycerol 3-phosphate + proton => CDPglycerol + Diphosphate  (cytosol)
   Genes: SINT_RS07975

99. Glycerol-3-Phosphate Dehydrogenase (NAD) (G3PD1), EC 1.1.1.94
   Glycerol 3-phosphate + Nicotinamide adenine dinucleotide <=> Dihydroxyacetone phosphate + proton + Nicotinamide adenine dinucleotide - reduced  (cytosol)
   Genes: SINT_RS02335

100. Alkaline Phosphatase (ALKP), EC 3.1.3.1
   Dihydroxyacetone phosphate + Water => glycerone + hydrogenphosphate  (cytosol)
   Genes: SINT_RS06985

101. glycerol-3-phosphate dehydrogenase (NADP) (G3PD2), EC 1.1.1.94
   Glycerol 3-phosphate + Nicotinamide adenine dinucleotide phosphate => Dihydroxyacetone phosphate + proton + Nicotinamide adenine dinucleotide phosphate - reduced  (cytosol)
   Genes: SINT_RS02335

102. glycerol-3-phosphate dehydrogenase (ubiquinone-8) (G3PD5), EC 1.1.99.5
   Glycerol 3-phosphate + Ubiquinone-8 => Dihydroxyacetone phosphate + Ubiquinol-8  (cytosol)
   Genes: SINT_RS03315

103. glycerol-3-phosphate dehydrogenase (menaquinone-8) (G3PD6), EC 1.1.99.5
   Glycerol 3-phosphate + Menaquinone 8 => Dihydroxyacetone phosphate + Menaquinol 8  (cytosol)
   Genes: SINT_RS03315

104. glycerol-3-phosphate dehydrogenase (demethylmenaquinone-8) (G3PD7), EC 1.1.99.5
   2-Demethylmenaquinone 8 + Glycerol 3-phosphate => 2-Demethylmenaquinol 8 + Dihydroxyacetone phosphate  (cytosol)
   Genes: SINT_RS03315

105. glycerol 3 phosphate dehydrogenase FAD irreversible (G3PD8i)
   Flavin adenine dinucleotide oxidized + Glycerol 3-phosphate => Dihydroxyacetone phosphate + Flavin adenine dinucleotide reduced  (cytosol)
   Genes: SINT_RS03315

106. Phosphatidylserine syntase (n-C18:0) (PSSA180), EC 2.7.8.8
   CDP-1,2-dioctadecanoylglycerol + L-serine => CMP + proton + phosphatidylserine (dioctadecanoyl, n-C18:0)  (cytosol)

107. Phosphatidylserine decarboxylase (n-C18:0) (PSD180), EC 4.1.1.65
   proton + phosphatidylserine (dioctadecanoyl, n-C18:0) => Carbon dioxide + phosphatidylethanolamine (dioctadecanoyl, n-C18:0)  (cytosol)

108. anteisopentadecanoyl-UDP-glucosyltransferase (monoglucosyl) (AIPDUDPMG)
   1,2-Dianteisopentadecanoyl-sn-glycerol + UDPglucose <=> proton + Monoglucosyl-1,2 dianteisopentadecanoylglycerol + UDP  (cytosol)
   Genes: SINT_RS00520

109. anteisopentadecanoyl-UDP-glucosyltransferase (diglucosyl) (AIPDUDPG)
   Monoglucosyl-1,2 dianteisopentadecanoylglycerol + UDPglucose <=> Diglucosyl-1,2 dianteisopentadecanoylglycerol + proton + UDP  (cytosol)
   Genes: SINT_RS00520

110. apolipoprotein N acyl transferase (APAT), EC 2.3.1.-
   Acetyl-CoA + Water + 2,3,4,5-Tetrahydrodipicolinate <=> N Acetyl L 2 amino 6 oxopimelate + Coenzyme A  (cytosol)
   Genes: SINT_RS02675

111. diacylglycerol kinase (n-C12:0) (DAGK120), EC 2.7.1.107
   1,2-Diacyl-sn-glycerol (didodecanoyl, n-C12:0) + ATP => ADP + proton + 1,2-didodecanoyl-sn-glycerol 3-phosphate  (cytosol)
   Genes: SINT_RS08220

112. diacylglycerol kinase (n-C14:0) (DAGK140), EC 2.7.1.107
   1,2-Diacyl-sn-glycerol (ditetradecanoyl, n-C14:0) + ATP => ADP + proton + 1,2-ditetradecanoyl-sn-glycerol 3-phosphate  (cytosol)
   Genes: SINT_RS08220

113. diacylglycerol kinase (n-C14:1) (DAGK141), EC 2.7.1.107
   1,2-Diacyl-sn-glycerol (ditetradec-7-enoyl, n-C14:1) + ATP => ADP + proton + 1,2-ditetradec-7-enoyl-sn-glycerol 3-phosphate  (cytosol)
   Genes: SINT_RS08220

114. diacylglycerol kinase (n-C16:0) (DAGK160), EC 2.7.1.107
   1,2-Diacyl-sn-glycerol (dihexadecanoyl, n-C16:0) + ATP => ADP + proton + 1,2-dihexadecanoyl-sn-glycerol 3-phosphate  (cytosol)
   Genes: SINT_RS08220

115. diacylglycerol kinase (n-C16:1) (DAGK161), EC 2.7.1.107
   1,2-Diacyl-sn-glycerol (dihexadec-9-enoyl, n-C16:1) + ATP => ADP + proton + 1,2-dihexadec-9-enoyl-sn-glycerol 3-phosphate  (cytosol)
   Genes: SINT_RS08220

116. diacylglycerol kinase (n-C18:0) (DAGK180), EC 2.7.1.107
   1,2-Diacyl-sn-glycerol (dioctadecanoyl, n-C18:0) + ATP => ADP + proton + 1,2-dioctadecanoyl-sn-glycerol 3-phosphate  (cytosol)
   Genes: SINT_RS08220

117. diacylglycerol kinase (n-C18:1) (DAGK181), EC 2.7.1.107
   1,2-Diacyl-sn-glycerol (dioctadec-11-enoyl, n-C18:1) + ATP => ADP + proton + 1,2-dioctadec-11-enoyl-sn-glycerol 3-phosphate  (cytosol)
   Genes: SINT_RS08220

118. Glycerophosphodiester Phosphodiesterase (Glycerophosphocholine) (GPDDA1), EC 3.1.4.2, 3.1.4.46
   sn-Glycero-3-phosphocholine + Water => Choline + Glycerol 3-phosphate + proton  (cytosol)
   Genes: (SINT_RS04940 or SINT_RS05510 or SINT_RS03245) or SINT_RS06170

119. anteisopentadecanoyl-Diacylglycerol kinase (IAPDGK), EC 2.7.1.107
   1,2-Dianteisopentadecanoyl-sn-glycerol + ATP => ADP + proton + 1,2-dianteisopentadecanoyl-sn-glycerol 3-phosphate (12-methyl-tetradecanoyl, anteiso-C15)  (cytosol)
   Genes: SINT_RS08220

120. isohexadecanoyl-Diacylglycerol kinase (IHXDGK), EC 2.7.1.107
   1,2-Diisohexadecanoyl-sn-glycerol + ATP => ADP + proton + 1,2-diisohexadecanoyl-sn-glycerol 3-phosphate (14-methyl-pentadecanoyl, iso-C16)  (cytosol)
   Genes: SINT_RS08220

121. isopentadecanoyl-Diacylglycerol kinase (IPDGK), EC 2.7.1.107
   1,2-Diisopentadecanoyl-sn-glycerol + ATP => ADP + proton + 1,2-diisopentadecanoyl-sn-glycerol 3-phosphate (13-methyl-tetradecanoyl, iso-C15)  (cytosol)
   Genes: SINT_RS08220

122. isotetradecanoyl-Diacylglycerol kinase (ITDGK), EC 2.7.1.107
   1,2-Diisotetradecanoyl-sn-glycerol + ATP => ADP + proton + 1,2-diisotetradecanoyl-sn-glycerol 3-phosphate (12-methyl-tridecanoyl, iso-C14)  (cytosol)
   Genes: SINT_RS08220

123. Lysophospholipase L1 (2-acylglycerophosphoethanolamine, n-C12:0) (LPLIPAL1E120), EC 3.1.1.5
   1-Acyl-sn-glycero-3-phosphoethanolamine (n-C12:0) + Water => laurate + sn-Glycero-3-phosphoethanolamine + proton  (cytosol)
   Genes: SINT_RS06795 or SINT_RS06945 or SINT_RS03300

124. Glycerophosphodiester phosphodiesterase (Glycerophosphoethanolamine) (GPDDA2), EC 3.1.4.46
   sn-Glycero-3-phosphoethanolamine + Water => Ethanolamine + Glycerol 3-phosphate + proton  (cytosol)
   Genes: (SINT_RS03245 or SINT_RS04940 or SINT_RS05510) or SINT_RS06170

125. Lysophospholipase L1 (2-acylglycerophosphoethanolamine, n-C14:0) (LPLIPAL1E140), EC 3.1.1.5
   1-Acyl-sn-glycero-3-phosphoethanolamine (n-C14:0) + Water => sn-Glycero-3-phosphoethanolamine + proton + tetradecanoate (n-C14:0)  (cytosol)
   Genes: SINT_RS06945 or SINT_RS06795 or SINT_RS03300

126. Lysophospholipase L1 (2-acylglycerophosphoethanolamine, n-C14:1) (LPLIPAL1E141), EC 3.1.1.5
   1-Acyl-sn-glycero-3-phosphoethanolamine (n-C14:1) + Water => sn-Glycero-3-phosphoethanolamine + proton + tetradecenoate (n-C14:1)  (cytosol)
   Genes: SINT_RS03300 or SINT_RS06945 or SINT_RS06795

127. Lysophospholipase L1 (2-acylglycerophosphoethanolamine, n-C16:0) (LPLIPAL1E160), EC 3.1.1.5
   1-Acyl-sn-glycero-3-phosphoethanolamine (n-C16:0) + Water => sn-Glycero-3-phosphoethanolamine + proton + Hexadecanoate (n-C16:0)  (cytosol)
   Genes: SINT_RS03300 or SINT_RS06795 or SINT_RS06945

128. Lysophospholipase L1 (2-acylglycerophosphoethanolamine, n-C16:1) (LPLIPAL1E161), EC 3.1.1.5
   1-Acyl-sn-glycero-3-phosphoethanolamine (n-C16:1) + Water => sn-Glycero-3-phosphoethanolamine + proton + Hexadecenoate (n-C16:1)  (cytosol)
   Genes: SINT_RS06945 or SINT_RS06795 or SINT_RS03300

129. Lysophospholipase L1 (2-acylglycerophosphoethanolamine, n-C18:0) (LPLIPAL1E180), EC 3.1.1.5
   1-Acyl-sn-glycero-3-phosphoethanolamine (n-C18:0) + Water => sn-Glycero-3-phosphoethanolamine + proton + octadecanoate (n-C18:0)  (cytosol)
   Genes: SINT_RS06795 or SINT_RS06945 or SINT_RS03300

130. Lysophospholipase L1 (2-acylglycerophosphoethanolamine, n-C18:1) (LPLIPAL1E181), EC 3.1.1.5
   1-Acyl-sn-glycero-3-phosphoethanolamine (n-C18:1) + Water => sn-Glycero-3-phosphoethanolamine + proton + octadecenoate (n-C18:1)  (cytosol)
   Genes: SINT_RS03300 or SINT_RS06795 or SINT_RS06945

131. Lysophospholipase L1 (2-acylglycerophosphoglycerol, n-C12:0) (LPLIPAL1G120), EC 3.1.1.5
   1-Acyl-sn-glycero-3-phosphoglycerol (n-C12:0) + Water => laurate + Glycerophosphoglycerol + proton  (cytosol)
   Genes: SINT_RS03300 or SINT_RS06795 or SINT_RS06945

132. Glycerophosphodiester phosphodiesterase (Glycerophosphoglycerol) (GPDDA4), EC 3.1.4.46
   Glycerophosphoglycerol + Water => Glycerol 3-phosphate + Glycerol + proton  (cytosol)
   Genes: (SINT_RS05510 or SINT_RS04940 or SINT_RS03245) or SINT_RS06170

133. Lysophospholipase L1 (2-acylglycerophosphoglycerol, n-C14:0) (LPLIPAL1G140), EC 3.1.1.5
   1-Acyl-sn-glycero-3-phosphoglycerol (n-C14:0) + Water => Glycerophosphoglycerol + proton + tetradecanoate (n-C14:0)  (cytosol)
   Genes: SINT_RS06795 or SINT_RS06945 or SINT_RS03300

134. Lysophospholipase L1 (2-acylglycerophosphoglycerol, n-C14:1) (LPLIPAL1G141), EC 3.1.1.5
   1-Acyl-sn-glycero-3-phosphoglycerol (n-C14:1) + Water => Glycerophosphoglycerol + proton + tetradecenoate (n-C14:1)  (cytosol)
   Genes: SINT_RS03300 or SINT_RS06795 or SINT_RS06945

135. Lysophospholipase L1 (2-acylglycerophosphoglycerol, n-C16:0) (LPLIPAL1G160), EC 3.1.1.5
   1-Acyl-sn-glycero-3-phosphoglycerol (n-C16:0) + Water => Glycerophosphoglycerol + proton + Hexadecanoate (n-C16:0)  (cytosol)
   Genes: SINT_RS06945 or SINT_RS06795 or SINT_RS03300

136. Lysophospholipase L1 (2-acylglycerophosphoglycerol, n-C16:1) (LPLIPAL1G161), EC 3.1.1.5
   1-Acyl-sn-glycero-3-phosphoglycerol (n-C16:1) + Water => Glycerophosphoglycerol + proton + Hexadecenoate (n-C16:1)  (cytosol)
   Genes: SINT_RS03300 or SINT_RS06795 or SINT_RS06945

137. Lysophospholipase L1 (2-acylglycerophosphoglycerol, n-C18:0) (LPLIPAL1G180), EC 3.1.1.5
   1-Acyl-sn-glycero-3-phosphoglycerol (n-C18:0) + Water => Glycerophosphoglycerol + proton + octadecanoate (n-C18:0)  (cytosol)
   Genes: SINT_RS06795 or SINT_RS06945 or SINT_RS03300

138. Lysophospholipase L1 (2-acylglycerophosphoglycerol, n-C18:1) (LPLIPAL1G181), EC 3.1.1.5
   1-Acyl-sn-glycero-3-phosphoglycerol (n-C18:1) + Water => Glycerophosphoglycerol + proton + octadecenoate (n-C18:1)  (cytosol)
   Genes: SINT_RS06945 or SINT_RS06795 or SINT_RS03300

139. Lysophospholipase L2 (2-acylglycerophosphotidate, n-C12:0) (LPLIPAL2A120), EC 3.1.1.5
   2-dodecanoyl-sn-glycerol 3-phosphate + Water => laurate + Glycerol 3-phosphate + 2 proton  (cytosol)
   Genes: SINT_RS06795 or SINT_RS06945 or SINT_RS03300

140. Lysophospholipase L2 (2-acylglycerophosphotidate, n-C14:0) (LPLIPAL2A140), EC 3.1.1.5
   2-tetradecanoyl-sn-glycerol 3-phosphate + Water => Glycerol 3-phosphate + 2 proton + tetradecanoate (n-C14:0)  (cytosol)
   Genes: SINT_RS06795 or SINT_RS06945 or SINT_RS03300

141. Lysophospholipase L2 (2-acylglycerophosphotidate, n-C14:1) (LPLIPAL2A141), EC 3.1.1.5
   2-tetradec-7-enoyl-sn-glycerol 3-phosphate + Water => Glycerol 3-phosphate + 2 proton + tetradecenoate (n-C14:1)  (cytosol)
   Genes: SINT_RS06945 or SINT_RS06795 or SINT_RS03300

142. Lysophospholipase L2 (2-acylglycerophosphotidate, n-C16:0) (LPLIPAL2A160), EC 3.1.1.5
   2-hexadecanoyl-sn-glycerol 3-phosphate + Water => Glycerol 3-phosphate + 2 proton + Hexadecanoate (n-C16:0)  (cytosol)
   Genes: SINT_RS03300 or SINT_RS06795 or SINT_RS06945

143. Lysophospholipase L2 (2-acylglycerophosphotidate, n-C16:1) (LPLIPAL2A161), EC 3.1.1.5
   2-hexadec-9-enoyl-sn-glycerol 3-phosphate + Water => Glycerol 3-phosphate + 2 proton + Hexadecenoate (n-C16:1)  (cytosol)
   Genes: SINT_RS06945 or SINT_RS06795 or SINT_RS03300

144. Lysophospholipase L2 (2-acylglycerophosphotidate, n-C18:0) (LPLIPAL2A180), EC 3.1.1.5
   2-octadecanoyl-sn-glycerol 3-phosphate + Water => Glycerol 3-phosphate + 2 proton + octadecanoate (n-C18:0)  (cytosol)
   Genes: SINT_RS06945 or SINT_RS06795 or SINT_RS03300

145. Lysophospholipase L2 (2-acylglycerophosphotidate, n-C18:1) (LPLIPAL2A181), EC 3.1.1.5
   2-octadec-11-enoyl-sn-glycerol 3-phosphate + Water => Glycerol 3-phosphate + 2 proton + octadecenoate (n-C18:1)  (cytosol)
   Genes: SINT_RS03300 or SINT_RS06945 or SINT_RS06795

146. Lysophospholipase L2 (2-acylglycerophosphoethanolamine, n-C12:0) (LPLIPAL2E120), EC 3.1.1.5
   2-Acyl-sn-glycero-3-phosphoethanolamine (n-C12:0) + Water => laurate + sn-Glycero-3-phosphoethanolamine + proton  (cytosol)
   Genes: SINT_RS06945 or SINT_RS06795 or SINT_RS03300

147. Lysophospholipase L2 (2-acylglycerophosphoethanolamine, n-C14:0) (LPLIPAL2E140), EC 3.1.1.5
   2-Acyl-sn-glycero-3-phosphoethanolamine (n-C14:0) + Water => sn-Glycero-3-phosphoethanolamine + proton + tetradecanoate (n-C14:0)  (cytosol)
   Genes: SINT_RS03300 or SINT_RS06945 or SINT_RS06795

148. Lysophospholipase L2 (2-acylglycerophosphoethanolamine, n-C14:1) (LPLIPAL2E141), EC 3.1.1.5
   2-Acyl-sn-glycero-3-phosphoethanolamine (n-C14:1) + Water => sn-Glycero-3-phosphoethanolamine + proton + tetradecenoate (n-C14:1)  (cytosol)
   Genes: SINT_RS03300 or SINT_RS06795 or SINT_RS06945

149. Lysophospholipase L2 (2-acylglycerophosphoethanolamine, n-C16:0) (LPLIPAL2E160), EC 3.1.1.5
   2-Acyl-sn-glycero-3-phosphoethanolamine (n-C16:0) + Water => sn-Glycero-3-phosphoethanolamine + proton + Hexadecanoate (n-C16:0)  (cytosol)
   Genes: SINT_RS06795 or SINT_RS06945 or SINT_RS03300

150. Lysophospholipase L2 (2-acylglycerophosphoethanolamine, n-C16:1) (LPLIPAL2E161), EC 3.1.1.5
   2-Acyl-sn-glycero-3-phosphoethanolamine (n-C16:1) + Water => sn-Glycero-3-phosphoethanolamine + proton + Hexadecenoate (n-C16:1)  (cytosol)
   Genes: SINT_RS03300 or SINT_RS06945 or SINT_RS06795

151. Lysophospholipase L2 (2-acylglycerophosphoethanolamine, n-C18:0) (LPLIPAL2E180), EC 3.1.1.5
   2-Acyl-sn-glycero-3-phosphoethanolamine (n-C18:0) + Water => sn-Glycero-3-phosphoethanolamine + proton + octadecanoate (n-C18:0)  (cytosol)
   Genes: SINT_RS03300 or SINT_RS06945 or SINT_RS06795

152. Lysophospholipase L2 (2-acylglycerophosphoethanolamine, n-C18:1) (LPLIPAL2E181), EC 3.1.1.5
   2-Acyl-sn-glycero-3-phosphoethanolamine (n-C18:1) + Water => sn-Glycero-3-phosphoethanolamine + proton + octadecenoate (n-C18:1)  (cytosol)
   Genes: SINT_RS06795 or SINT_RS06945 or SINT_RS03300

153. Lysophospholipase L2 (2-acylglycerophosphoglycerol, n-C12:0) (LPLIPAL2G120), EC 3.1.1.5
   2-Acyl-sn-glycero-3-phosphoglycerol (n-C12:0) + Water => laurate + Glycerophosphoglycerol + proton  (cytosol)
   Genes: SINT_RS03300 or SINT_RS06795 or SINT_RS06945

154. Lysophospholipase L2 (2-acylglycerophosphoglycerol, n-C14:0) (LPLIPAL2G140), EC 3.1.1.5
   2-Acyl-sn-glycero-3-phosphoglycerol (n-C14:0) + Water => Glycerophosphoglycerol + proton + tetradecanoate (n-C14:0)  (cytosol)
   Genes: SINT_RS03300 or SINT_RS06945 or SINT_RS06795

155. Lysophospholipase L2 (2-acylglycerophosphoglycerol, n-C14:1) (LPLIPAL2G141), EC 3.1.1.5
   2-Acyl-sn-glycero-3-phosphoglycerol (n-C14:1) + Water => Glycerophosphoglycerol + proton + tetradecenoate (n-C14:1)  (cytosol)
   Genes: SINT_RS03300 or SINT_RS06795 or SINT_RS06945

156. Lysophospholipase L2 (2-acylglycerophosphoglycerol, n-C16:0) (LPLIPAL2G160), EC 3.1.1.5
   2-Acyl-sn-glycero-3-phosphoglycerol (n-C16:0) + Water => Glycerophosphoglycerol + proton + Hexadecanoate (n-C16:0)  (cytosol)
   Genes: SINT_RS06945 or SINT_RS06795 or SINT_RS03300

157. Lysophospholipase L2 (2-acylglycerophosphoglycerol, n-C16:1) (LPLIPAL2G161), EC 3.1.1.5
   2-Acyl-sn-glycero-3-phosphoglycerol (n-C16:1) + Water => Glycerophosphoglycerol + proton + Hexadecenoate (n-C16:1)  (cytosol)
   Genes: SINT_RS03300 or SINT_RS06795 or SINT_RS06945

158. Lysophospholipase L2 (2-acylglycerophosphoglycerol, n-C18:0) (LPLIPAL2G180), EC 3.1.1.5
   2-Acyl-sn-glycero-3-phosphoglycerol (n-C18:0) + Water => Glycerophosphoglycerol + proton + octadecanoate (n-C18:0)  (cytosol)
   Genes: SINT_RS03300 or SINT_RS06945 or SINT_RS06795

159. Lysophospholipase L2 (2-acylglycerophosphoglycerol, n-C18:1) (LPLIPAL2G181), EC 3.1.1.5
   2-Acyl-sn-glycero-3-phosphoglycerol (n-C18:1) + Water => Glycerophosphoglycerol + proton + octadecenoate (n-C18:1)  (cytosol)
   Genes: SINT_RS06945 or SINT_RS06795 or SINT_RS03300